L-cysteine biosynthesis in Paraburkholderia rhizosphaerae

Class: Amino-acid biosynthesis. Proteins placed by automatic annotation (unreviewed entries).

Sub-pathway: L-cysteine from L-serine
Step 2 of 2: cysteine synthase (EC 2.5.1.47). Genes: BX592_1136 (A0A4R8LPA3)
  O-acetyl-L-serine + hydrogen sulfide = L-cysteine + acetate [RHEA:14829]
